Organism: Halopolyspora algeriensis. Proteins placed by automatic annotation (unreviewed entries).

Sub-pathway: carbamoyl phosphate from L-arginine
Step 1 of 2: arginine deiminase (EC 3.5.3.6). Genes: arcA (DFQ14_101656, A0A368VYL9)
  L-arginine + H2O = L-citrulline + NH4(+) [RHEA:19597]

Pathway: L-arginine degradation via ADI pathway (amino-acid degradation) in Halopolyspora algeriensis.
